23S rRNA modification in Shouchella clausii DSM 8716

Genome GCF_002250115.1 (Bacilli); 7 of 12 orthologous groups present.

- RlmH, 23S rRNA pseudoU1915 N3-methylase RlmH (COG1576; EC 2.1.1.177): BC8716_RS06775 (WP_073304349.1, 159 aa)
  pseudouridine(1915) in 23S rRNA + S-adenosyl-L-methionine = N(3)-methylpseudouridine(1915) in 23S rRNA + S-adenosyl-L-homocysteine + H(+)
- RlmK, 23S rRNA G2069 N7-methylase RlmK or C1962 C5-methylase RlmI (COG1092; EC 2.1.1.264): BC8716_RS07495 (WP_094424553.1, 400 aa)
  guanosine(2069) in 23S rRNA + S-adenosyl-L-methionine = N(2)-methylguanosine(2069) in 23S rRNA + S-adenosyl-L-homocysteine + H(+)
- RlmL, 23S rRNA G2445 N2-methylase RlmL (COG0116; EC 2.1.1.173): BC8716_RS18090 (WP_062746781.1, 379 aa)
  guanosine(2445) in 23S rRNA + S-adenosyl-L-methionine = N(2)-methylguanosine(2445) in 23S rRNA + S-adenosyl-L-homocysteine + H(+)
- RlmN, 23S rRNA A2503 and tRNA A37 adenine C2-methylase RlmN (COG0820; EC 2.1.1.192): BC8716_RS00735 (WP_094423516.1, 350 aa), BC8716_RS03105 (WP_094423886.1, 356 aa)
  (1) adenosine(2503) in 23S rRNA + 2 reduced [2Fe-2S]-[ferredoxin] + 2 S-adenosyl-L-methionine = 2-methyladenosine(2503) in 23S rRNA + 5'-deoxyadenosine + L-methionine + 2 oxidized [2Fe-2S]-[ferredoxin] + S-adenosyl-L-homocysteine. (2) adenosine(37) in tRNA + 2 reduced [2Fe-2S]-[ferredoxin] + 2 S-adenosyl-L-methionine = 2-methyladenosine(37) in tRNA + 5'-deoxyadenosine + L-methionine + 2 oxidized [2Fe-2S]-[ferredoxin] + S-adenosyl-L-homocysteine
- RluA, 23S rRNA- or tRNA-specific pseudouridine synthase RluA (COG0564; EC 5.4.99.28;EC 5.4.99.29): BC8716_RS15075 (WP_094426975.1, 301 aa), BC8716_RS16330 (WP_094427400.1, 302 aa)
  uridine(32) in tRNA = pseudouridine(32) in tRNA; uridine(746) in 23S rRNA = pseudouridine(746) in 23S rRNA
- MrnC, 23S rRNA maturation mini-RNase III (COG1939; EC 3.1.26.-): BC8716_RS05825 (WP_142300586.1, 137 aa)
- YhaM, 23S rRNA maturation 3'-5' exoribonuclease YhaM (COG3481): BC8716_RS13955 (WP_094426601.1, 311 aa), BC8716_RS20800 (WP_011246369.1, 319 aa)
Not found in this genome: RlmE (COG0293), RlmF (COG3129), RlmJ (COG2961), RlmM (COG2933), RlhA (COG0826)
